# Fatty acid degradation - Vibrio pelagius
KEGG pathway vpg00071
Organism: Vibrio pelagius (Prokaryotes > Bacteria > other Gammaproteobacteria > Vibrio)
Genes are placed on KEGG's reference pathway by orthology. The organism may not use every step.
Class: Metabolism > Lipid metabolism

beta-Oxidation (module M00087, complete in this genome):
1. Palmitoyl-CoA => trans-Hexadec-2-enoyl-CoA. Palmitoyl-CoA + FAD <=> trans-Hexadec-2-enoyl-CoA + FADH2 (R01279, EC 1.3.99.-). Catalysed by acyl-CoA dehydrogenase: fadE (LZI70_10710), LZI70_12980.
2. trans-Hexadec-2-enoyl-CoA <=> (S)-3-Hydroxyhexadecanoyl-CoA. (S)-3-Hydroxyhexadecanoyl-CoA <=> trans-Hexadec-2-enoyl-CoA + H2O (R04738, EC 4.2.1.17). Catalysed by 3-hydroxyacyl-CoA dehydrogenase / enoyl-CoA hydratase / 3-hydroxybutyryl-CoA epimerase: fadJ (LZI70_02705); 3-hydroxyacyl-CoA dehydrogenase / enoyl-CoA hydratase / 3-hydroxybutyryl-CoA epimerase / enoyl-CoA isomerase: fadB (LZI70_06820), fadB (LZI70_17885).
3. (S)-3-Hydroxyhexadecanoyl-CoA <=> 3-Oxopalmitoyl-CoA. (S)-3-Hydroxyhexadecanoyl-CoA + NAD+ <=> 3-Oxopalmitoyl-CoA + NADH + H+ (R04737, EC 1.1.1.35). Catalysed by 3-hydroxyacyl-CoA dehydrogenase / enoyl-CoA hydratase / 3-hydroxybutyryl-CoA epimerase: fadJ; 3-hydroxyacyl-CoA dehydrogenase / enoyl-CoA hydratase / 3-hydroxybutyryl-CoA epimerase / enoyl-CoA isomerase: fadB.
4. 3-Oxopalmitoyl-CoA <=> Tetradecanoyl-CoA + Acetyl-CoA. Tetradecanoyl-CoA + Acetyl-CoA <=> CoA + 3-Oxopalmitoyl-CoA (R03991, EC 2.3.1.16). Catalysed by acetyl-CoA acyltransferase: fadI (LZI70_02710), fadA (LZI70_06825), fadA (LZI70_17880).
5. Tetradecanoyl-CoA => trans-Tetradec-2-enoyl-CoA. Tetradecanoyl-CoA + FAD <=> trans-Tetradec-2-enoyl-CoA + FADH2 (R03990, EC 1.3.99.-). Catalysed by acyl-CoA dehydrogenase: fadE, LZI70_12980.
6. trans-Tetradec-2-enoyl-CoA <=> (S)-3-Hydroxytetradecanoyl-CoA. (S)-3-Hydroxytetradecanoyl-CoA <=> trans-Tetradec-2-enoyl-CoA + H2O (R04740, EC 4.2.1.17). Catalysed by 3-hydroxyacyl-CoA dehydrogenase / enoyl-CoA hydratase / 3-hydroxybutyryl-CoA epimerase: fadJ; 3-hydroxyacyl-CoA dehydrogenase / enoyl-CoA hydratase / 3-hydroxybutyryl-CoA epimerase / enoyl-CoA isomerase: fadB.
7. (S)-3-Hydroxytetradecanoyl-CoA <=> 3-Oxotetradecanoyl-CoA. (S)-3-Hydroxytetradecanoyl-CoA + NAD+ <=> 3-Oxotetradecanoyl-CoA + NADH (R04739, EC 1.1.1.35). Catalysed by 3-hydroxyacyl-CoA dehydrogenase / enoyl-CoA hydratase / 3-hydroxybutyryl-CoA epimerase: fadJ; 3-hydroxyacyl-CoA dehydrogenase / enoyl-CoA hydratase / 3-hydroxybutyryl-CoA epimerase / enoyl-CoA isomerase: fadB.
8. 3-Oxotetradecanoyl-CoA <=> Lauroyl-CoA + Acetyl-CoA. Lauroyl-CoA + Acetyl-CoA <=> CoA + 3-Oxotetradecanoyl-CoA (R03858, EC 2.3.1.16). Catalysed by acetyl-CoA acyltransferase: fadI, fadA.
9. Lauroyl-CoA => 2-trans-Dodecenoyl-CoA. Lauroyl-CoA + FAD <=> 2-trans-Dodecenoyl-CoA + FADH2 (R03857, EC 1.3.99.-). Catalysed by acyl-CoA dehydrogenase: fadE, LZI70_12980.
10. 2-trans-Dodecenoyl-CoA <=> (S)-3-Hydroxydodecanoyl-CoA. (S)-3-Hydroxydodecanoyl-CoA <=> 2-trans-Dodecenoyl-CoA + H2O (R04170, EC 4.2.1.17). Catalysed by 3-hydroxyacyl-CoA dehydrogenase / enoyl-CoA hydratase / 3-hydroxybutyryl-CoA epimerase: fadJ; 3-hydroxyacyl-CoA dehydrogenase / enoyl-CoA hydratase / 3-hydroxybutyryl-CoA epimerase / enoyl-CoA isomerase: fadB.
11. (S)-3-Hydroxydodecanoyl-CoA <=> 3-Oxododecanoyl-CoA. (S)-3-Hydroxydodecanoyl-CoA + NAD+ <=> 3-Oxododecanoyl-CoA + NADH + H+ (R04741, EC 1.1.1.35). Catalysed by 3-hydroxyacyl-CoA dehydrogenase / enoyl-CoA hydratase / 3-hydroxybutyryl-CoA epimerase: fadJ; 3-hydroxyacyl-CoA dehydrogenase / enoyl-CoA hydratase / 3-hydroxybutyryl-CoA epimerase / enoyl-CoA isomerase: fadB.
12. 3-Oxododecanoyl-CoA <=> Decanoyl-CoA + Acetyl-CoA. Decanoyl-CoA + Acetyl-CoA <=> CoA + 3-Oxododecanoyl-CoA (R04742, EC 2.3.1.16). Catalysed by acetyl-CoA acyltransferase: fadI, fadA.
13. Decanoyl-CoA => trans-Dec-2-enoyl-CoA. Decanoyl-CoA + FAD <=> trans-Dec-2-enoyl-CoA + FADH2 (R04754, EC 1.3.99.-). Catalysed by acyl-CoA dehydrogenase: fadE, LZI70_12980.
14. trans-Dec-2-enoyl-CoA <=> (S)-Hydroxydecanoyl-CoA. (S)-Hydroxydecanoyl-CoA <=> trans-Dec-2-enoyl-CoA + H2O (R04744, EC 4.2.1.17). Catalysed by 3-hydroxyacyl-CoA dehydrogenase / enoyl-CoA hydratase / 3-hydroxybutyryl-CoA epimerase: fadJ; 3-hydroxyacyl-CoA dehydrogenase / enoyl-CoA hydratase / 3-hydroxybutyryl-CoA epimerase / enoyl-CoA isomerase: fadB.
15. (S)-Hydroxydecanoyl-CoA <=> 3-Oxodecanoyl-CoA. Reaction R04743. No gene is listed for this step.
16. 3-Oxodecanoyl-CoA <=> Octanoyl-CoA + Acetyl-CoA. Octanoyl-CoA + Acetyl-CoA <=> CoA + 3-Oxodecanoyl-CoA (R03778, EC 2.3.1.16). Catalysed by acetyl-CoA acyltransferase: fadI, fadA.
17. Octanoyl-CoA => trans-Oct-2-enoyl-CoA. Octanoyl-CoA + FAD <=> trans-Oct-2-enoyl-CoA + FADH2 (R03777, EC 1.3.99.-). Catalysed by acyl-CoA dehydrogenase: fadE, LZI70_12980.
18. trans-Oct-2-enoyl-CoA <=> (S)-3-Hydroxyoctanoyl-CoA. (S)-3-Hydroxyoctanoyl-CoA <=> trans-Oct-2-enoyl-CoA + H2O (R04746, EC 4.2.1.17). Catalysed by 3-hydroxyacyl-CoA dehydrogenase / enoyl-CoA hydratase / 3-hydroxybutyryl-CoA epimerase: fadJ; 3-hydroxyacyl-CoA dehydrogenase / enoyl-CoA hydratase / 3-hydroxybutyryl-CoA epimerase / enoyl-CoA isomerase: fadB.
19. (S)-3-Hydroxyoctanoyl-CoA <=> 3-Oxooctanoyl-CoA. (S)-3-Hydroxyoctanoyl-CoA + NAD+ <=> 3-Oxooctanoyl-CoA + NADH + H+ (R04745, EC 1.1.1.35). Catalysed by 3-hydroxyacyl-CoA dehydrogenase / enoyl-CoA hydratase / 3-hydroxybutyryl-CoA epimerase: fadJ; 3-hydroxyacyl-CoA dehydrogenase / enoyl-CoA hydratase / 3-hydroxybutyryl-CoA epimerase / enoyl-CoA isomerase: fadB.
20. 3-Oxooctanoyl-CoA <=> Hexanoyl-CoA + Acetyl-CoA. Hexanoyl-CoA + Acetyl-CoA <=> CoA + 3-Oxooctanoyl-CoA (R04747, EC 2.3.1.16). Catalysed by acetyl-CoA acyltransferase: fadI, fadA.
21. Hexanoyl-CoA => trans-Hex-2-enoyl-CoA. Hexanoyl-CoA + FAD <=> trans-Hex-2-enoyl-CoA + FADH2 (R04751, EC 1.3.99.-). Catalysed by acyl-CoA dehydrogenase: fadE, LZI70_12980.
22. trans-Hex-2-enoyl-CoA <=> (S)-Hydroxyhexanoyl-CoA. (S)-Hydroxyhexanoyl-CoA <=> trans-Hex-2-enoyl-CoA + H2O (R04749, EC 4.2.1.17). Catalysed by 3-hydroxyacyl-CoA dehydrogenase / enoyl-CoA hydratase / 3-hydroxybutyryl-CoA epimerase: fadJ; 3-hydroxyacyl-CoA dehydrogenase / enoyl-CoA hydratase / 3-hydroxybutyryl-CoA epimerase / enoyl-CoA isomerase: fadB.
23. (S)-Hydroxyhexanoyl-CoA <=> 3-Oxohexanoyl-CoA. (S)-Hydroxyhexanoyl-CoA + NAD+ <=> 3-Oxohexanoyl-CoA + NADH + H+ (R04748, EC 1.1.1.35). Catalysed by 3-hydroxyacyl-CoA dehydrogenase / enoyl-CoA hydratase / 3-hydroxybutyryl-CoA epimerase: fadJ; 3-hydroxyacyl-CoA dehydrogenase / enoyl-CoA hydratase / 3-hydroxybutyryl-CoA epimerase / enoyl-CoA isomerase: fadB.
24. 3-Oxohexanoyl-CoA <=> Butanoyl-CoA + Acetyl-CoA. Acetyl-CoA + Butanoyl-CoA <=> CoA + 3-Oxohexanoyl-CoA (R01177, EC 2.3.1.16, 2.3.1.9). Catalysed by acetyl-CoA C-acetyltransferase: LZI70_17255; acetyl-CoA acyltransferase: fadI, fadA.
25. Butanoyl-CoA => Crotonoyl-CoA. Butanoyl-CoA + FAD <=> FADH2 + Crotonoyl-CoA (R01175, EC 1.3.99.-). Catalysed by acyl-CoA dehydrogenase: fadE, LZI70_12980.
26. Crotonoyl-CoA <=> (S)-3-Hydroxybutanoyl-CoA. (S)-3-Hydroxybutanoyl-CoA <=> Crotonoyl-CoA + H2O (R03026, EC 4.2.1.17). Catalysed by 3-hydroxyacyl-CoA dehydrogenase / enoyl-CoA hydratase / 3-hydroxybutyryl-CoA epimerase: fadJ; 3-hydroxyacyl-CoA dehydrogenase / enoyl-CoA hydratase / 3-hydroxybutyryl-CoA epimerase / enoyl-CoA isomerase: fadB.
27. (S)-3-Hydroxybutanoyl-CoA <=> Acetoacetyl-CoA. (S)-3-Hydroxybutanoyl-CoA + NAD+ <=> Acetoacetyl-CoA + NADH + H+ (R01975, EC 1.1.1.35). Catalysed by 3-hydroxyacyl-CoA dehydrogenase / enoyl-CoA hydratase / 3-hydroxybutyryl-CoA epimerase: fadJ; 3-hydroxyacyl-CoA dehydrogenase / enoyl-CoA hydratase / 3-hydroxybutyryl-CoA epimerase / enoyl-CoA isomerase: fadB.
28. Acetoacetyl-CoA <=> Acetyl-CoA. 2 Acetyl-CoA <=> CoA + Acetoacetyl-CoA (R00238, EC 2.3.1.16, 2.3.1.9). Catalysed by acetyl-CoA C-acetyltransferase: LZI70_17255; acetyl-CoA acyltransferase: fadI, fadA.

Further reactions:
- Hexadecanoic acid <=> Palmitoyl-CoA. ATP + Hexadecanoic acid + CoA <=> AMP + Palmitoyl-CoA + Diphosphate (R01280, EC 6.2.1.3). Catalysed by long-chain-fatty-acid---CoA ligase: LZI70_05085, LZI70_10105, fadD (LZI70_11200), LZI70_14665.
- (S)-3-Hydroxybutanoyl-CoA <=> (R)-3-Hydroxybutanoyl-CoA (R03276, EC 5.1.2.3). Catalysed by 3-hydroxyacyl-CoA dehydrogenase / enoyl-CoA hydratase / 3-hydroxybutyryl-CoA epimerase: fadJ; 3-hydroxyacyl-CoA dehydrogenase / enoyl-CoA hydratase / 3-hydroxybutyryl-CoA epimerase / enoyl-CoA isomerase: fadB.
- cis,cis-3,6-Dodecadienoyl-CoA <=> trans,cis-Lauro-2,6-dienoyl-CoA (R04756, EC 5.3.3.8). Catalysed by 3-hydroxyacyl-CoA dehydrogenase / enoyl-CoA hydratase / 3-hydroxybutyryl-CoA epimerase / enoyl-CoA isomerase: fadB.
- Primary alcohol <=> Aldehyde. Primary alcohol + NAD+ <=> Aldehyde + NADH + H+ (R00623, EC 1.1.1.1). Catalysed by S-(hydroxymethyl)glutathione dehydrogenase / alcohol dehydrogenase: LZI70_14470; acetaldehyde dehydrogenase / alcohol dehydrogenase: adhE (LZI70_11795); alcohol dehydrogenase, propanol-preferring: adhP (LZI70_02335); alcohol dehydrogenase: yiaY (LZI70_15480).

Modules complete in this genome:
- beta-Oxidation, acyl-CoA synthesis (M00086)
- beta-Oxidation (M00087)
